# DNA replication - Mediterraneibacter gnavus
KEGG pathway rgn03030
Organism: Mediterraneibacter gnavus (Prokaryotes > Bacteria > Clostridia > Mediterraneibacter)
The steps and any description are KEGG's general ones. This genome's genes are matched to them by orthology.
Class: Genetic Information Processing > Replication and repair

[Genes]
RGna_12450: DNA polymerase III subunit epsilon [K02342; EC 2.7.7.7]
RGna_09905: DNA polymerase III subunit alpha [K02337; EC 2.7.7.7]
RGna_00975: PolC-type DNA polymerase III [K03763; EC 2.7.7.7]
RGna_10500: DNA polymerase III subunit gamma/tau [K02343; EC 2.7.7.7]
holB (RGna_11735): DNA polymerase III subunit delta' [K02341; EC 2.7.7.7]
RGna_00670: DNA polymerase III subunit delta [K02340; EC 2.7.7.7]
RGna_11560: DNA polymerase III subunit beta [K02338; EC 2.7.7.7]
RGna_10210: replicative DNA helicase [K02314; EC 5.6.2.3]
RGna_01345: DNA primase [K02316; EC 2.7.7.101]
RGna_07185: single-stranded DNA-binding protein [K03111]
RGna_10235: single-stranded DNA-binding protein [K03111]
RGna_13470: single-stranded DNA-binding protein [K03111]
RGna_15760: single-stranded DNA-binding protein [K03111]
RGna_06340: ribonuclease HII [K03470; EC 3.1.26.4]
RGna_01710: DNA polymerase I [K02335; EC 2.7.7.7]
RGna_02685: NAD-dependent DNA ligase LigA [K01972; EC 6.5.1.2]
RGna_07400: NAD-dependent DNA ligase LigA [K01972; EC 6.5.1.2]
RGna_09560: NAD-dependent DNA ligase LigA [K01972; EC 6.5.1.2]
